Organism: Davidia involucrata
Source: MapMan bin assignment (PLAZA 5.0)

Genes assigned to this bin (1):
- Dinv33007

MapMan bin: Protein homeostasis > ubiquitin-proteasome system > ubiquitin-fold protein deconjugation > ubiquitin deconjugation > OTU deubiquitinase activities > deubiquitinase (OTU5)
Identifier: 19.2.3.1.2.4
Parent bin: Protein homeostasis > ubiquitin-proteasome system > ubiquitin-fold protein deconjugation > ubiquitin deconjugation > OTU deubiquitinase activities
